NAD(+) biosynthesis in Lynx canadensis

Class: Cofactor biosynthesis. Proteins placed by automatic annotation (unreviewed entries).

Sub-pathway: nicotinamide D-ribonucleotide from 5-phospho-alpha-D-ribose 1-diphosphate and nicotinamide
Step 1 of 1: nicotinamide phosphoribosyltransferase (EC 2.4.2.12). Genes: NAMPT (A0A667G6X6)
  beta-nicotinamide D-ribonucleotide + diphosphate = 5-phospho-alpha-D-ribose 1-diphosphate + nicotinamide + H(+) [RHEA:16149]

Sub-pathway: nicotinate D-ribonucleotide from nicotinate
Step 1 of 1: nicotinate phosphoribosyltransferase (EC 6.3.4.21). Genes: NAPRT (A0A667HPZ7)
  5-phospho-alpha-D-ribose 1-diphosphate + nicotinate + ATP + H2O = nicotinate beta-D-ribonucleotide + ADP + phosphate + diphosphate [RHEA:36163]

Sub-pathway: quinolinate from L-kynurenine
Step 1 of 3: kynurenine 3-monooxygenase (EC 1.14.13.9). Genes: KMO (A0A667ILN4)
  L-kynurenine + NADPH + O2 + H(+) = 3-hydroxy-L-kynurenine + NADP(+) + H2O [RHEA:20545]
Step 2 of 3: kynureninase (EC 3.7.1.3). Genes: KYNU (A0A667GI47)
  L-kynurenine + H2O = anthranilate + L-alanine + H(+) [RHEA:16813]
  3-hydroxy-L-kynurenine + H2O = 3-hydroxyanthranilate + L-alanine + H(+) [RHEA:25143]
Step 3 of 3: 3-hydroxyanthranilate 3,4-dioxygenase (EC 1.13.11.6). Genes: HAAO (A0A667FRV7)
  3-hydroxyanthranilate + O2 = (2Z,4Z)-2-amino-3-carboxymuconate 6-semialdehyde [RHEA:17953]

Sub-pathway: nicotinate D-ribonucleotide from quinolinate
Step 1 of 1: nicotinate-nucleotide diphosphorylase (carboxylating) (EC 2.4.2.19). Genes: QPRT (A0A667J180)
  nicotinate beta-D-ribonucleotide + CO2 + diphosphate = quinolinate + 5-phospho-alpha-D-ribose 1-diphosphate + 2 H(+) [RHEA:12733]

Sub-pathway: deamido-NAD(+) from nicotinate D-ribonucleotide
Step 1 of 1: nicotinate-nucleotide adenylyltransferase (EC 2.7.7.18); nicotinamide-nucleotide adenylyltransferase (EC 2.7.7.1). Genes: NMNAT2 (A0A667HU75), NMNAT3 (A0A667HWX8), NMNAT1 (A0A667I9J2)
  nicotinate beta-D-ribonucleotide + ATP + H(+) = deamido-NAD(+) + diphosphate [RHEA:22860]
  beta-nicotinamide D-ribonucleotide + ATP + H(+) = diphosphate + NAD(+) [RHEA:21360]

Sub-pathway: NAD(+) from deamido-NAD(+) (L-Gln route)
Step 1 of 1: NAD(+) synthase (glutamine-hydrolyzing) (EC 6.3.5.1). Genes: NADSYN1 (A0A667HFY2)
  deamido-NAD(+) + L-glutamine + ATP + H2O = L-glutamate + AMP + diphosphate + NAD(+) + H(+) [RHEA:24384]

Not placed at a step:
Other members. Genes: QPRT (A0A667I1I7)
